Galactose metabolism in Pararhizobium polonicum

Class: Carbohydrate metabolism. Proteins placed by automatic annotation (unreviewed entries).

Member: UDP-glucose 4-epimerase (EC 5.1.3.2). Genes: ADU59_28255 (A0A1C7NSX6), ADU59_02670 (A0A1C7P639)
  UDP-alpha-D-glucose = UDP-alpha-D-galactose [RHEA:22168]
